Glycolate biosynthesis in Aurantiacibacter luteus

Class: Organic acid metabolism. Proteins placed by automatic annotation (unreviewed entries).

Sub-pathway: glycolate from 2-phosphoglycolate
Step 1 of 1: phosphoglycolate phosphatase (EC 3.1.3.18). Genes: AAW00_01110 (A0A0G9MWQ8)
  2-phosphoglycolate + H2O = glycolate + phosphate [RHEA:14369]
